AGORA2 Dermacoccus nishinomiyaensis DSM 20448: Cholesterol metabolism
Organism: Dermacoccus nishinomiyaensis DSM 20448
4 reactions and 5 genes.

1. Dimethylallyltranstransferase, EC 2.5.1.1
   Dimethylallyl diphosphate + Isopentenyl diphosphate → Geranyl diphosphate + Diphosphate  (cytosol)
   Genes: g.244937.CDS.241 and g.244937.CDS.668 and g.244937.CDS.241 and g.244937.CDS.241

2. Geranyltranstransferase, EC 2.5.1.10
   Geranyl diphosphate + Isopentenyl diphosphate → Farnesyl diphosphate + Diphosphate  (cytosol)
   Genes: (g.244937.CDS.241 and g.244937.CDS.241 and g.244937.CDS.668 and g.244937.CDS.241) or g.244937.CDS.241

3. Farnesyltranstransferase, EC 2.5.1.29
   Farnesyl diphosphate + Isopentenyl diphosphate → 2-trans,6-trans,10-trans-geranylgeranyl diphosphate(3-) + Diphosphate  (cytosol)
   Genes: g.244937.CDS.241 or g.244937.CDS.668 or g.244937.CDS.708

4. Farnesyltranstransferase (Trans, Trans, Cis-Geranylgeranyl Diphosphate-Generating), EC 2.5.1.-
   Farnesyl diphosphate + Isopentenyl diphosphate → Diphosphate + trans,trans,cis-Geranylgeranyl diphosphate  (cytosol)
   Genes: g.244937.CDS.1821 or g.244937.CDS.2194